L-methionine biosynthesis via de novo pathway in Ilyomonas limi

Class: Amino-acid biosynthesis. Proteins placed by automatic annotation (unreviewed entries).

Sub-pathway: L-homocysteine from O-succinyl-L-homoserine
Step 1 of 1. Genes: metZ (FC093_03545, A0A4U3L6A9)
  O-succinyl-L-homoserine + hydrogen sulfide = L-homocysteine + succinate [RHEA:27826]

Sub-pathway: L-homoserine from L-aspartate
Step 1 of 3: aspartate kinase (EC 2.7.2.4). Genes: FC093_19215 (A0A4U3KTD0), FC093_13615 (A0A4V5UUI6)
  L-aspartate + ATP = 4-phospho-L-aspartate + ADP [RHEA:23776]
Step 1 of 3: aspartate kinase (EC 2.7.2.4); homoserine dehydrogenase (EC 1.1.1.3). Genes: thrA (FC093_14865, A0A4U3KZB6)
  L-aspartate + ATP = 4-phospho-L-aspartate + ADP [RHEA:23776]
  L-homoserine + NAD(+) = L-aspartate 4-semialdehyde + NADH + H(+) [RHEA:15757]
  L-homoserine + NADP(+) = L-aspartate 4-semialdehyde + NADPH + H(+) [RHEA:15761]
Step 2 of 3: aspartate-semialdehyde dehydrogenase (EC 1.2.1.11). Genes: asd (FC093_00065, A0A4U3L8R1)
  L-aspartate 4-semialdehyde + phosphate + NADP(+) = 4-phospho-L-aspartate + NADPH + H(+) [RHEA:24284]
Step 3 of 3: homoserine dehydrogenase (EC 1.1.1.3). Genes: FC093_01805 (A0A4U3L919)
  L-homoserine + NADP(+) = L-aspartate 4-semialdehyde + NADPH + H(+) [RHEA:15761]

Sub-pathway: L-methionine from L-homocysteine (MetH route)
Step 1 of 1: methionine synthase (EC 2.1.1.13). Genes: metH (FC093_20250, A0A4U3KT08)
  (6S)-5-methyl-5,6,7,8-tetrahydrofolate + L-homocysteine = (6S)-5,6,7,8-tetrahydrofolate + L-methionine [RHEA:11172]

Sub-pathway: O-acetyl-L-homoserine from L-homoserine
Step 1 of 1: homoserine O-acetyltransferase (EC 2.3.1.31). Genes: metX (FC093_01800, A0A4U3LCZ3)
  L-homoserine + acetyl-CoA = O-acetyl-L-homoserine + CoA [RHEA:13701]
